Organism: Actinidia chinensis
Source: MapMan bin assignment (PLAZA 5.0)

Genes assigned to this bin (4):
Actinidia13247, Actinidia14615, Actinidia15681, Actinidia22358

MapMan bin: External stimuli response > light > UV-B light > transcriptional regulator (HY5)
Identifier: 26.1.3.2
Parent bin: External stimuli response > light > UV-B light
